# Biotin metabolism - Leptotrichia sp. oral taxon 498
KEGG pathway leq00780
Organism: Leptotrichia sp. oral taxon 498 (Prokaryotes > Bacteria > Fusobacteriota > Leptotrichia)
Genes are placed on KEGG's reference pathway by orthology. The organism may not use every step.
Class: Metabolism > Metabolism of cofactors and vitamins

Biotin (vitamin H or vitamin B7) is the essential cofactor of biotin-dependent carboxylases, such as pyruvate carboxylase and acetyl-CoA carboxylase. Mammals cannot synthesize biotin, while in bacteria, fungi, and plants it is synthesized from pimelate thioester through different pathways. In E. coli and many organisms, pimelate thioester is derived from malonyl-ACP. The pathway starts with the methylation to malonyl-ACP methyl ester, followed by the fatty acid chain elongation cycle to form pimeloyl-ACP methyl ester, which is then demethylated to form pimeloyl-ACP. Pimeloyl-ACP is converted to biotin through the final four steps in the biotin bicyclic ring assembly, which are conserved among biotin-producing organisms. In B. subtilis, biotin is derived from pimeloyl-ACP formed by oxidative cleavage of long-chain acyl-ACPs. Some bacteria synthesize biotin from pimeloyl-CoA derived from pimelate. Biotin is covalently attached to biotin-dependent carboxylase by biotin protein ligase, also known as holocarboxylase synthase in mammals, to form an active holocarboxylase. After degradation of the biotinylated carboxylase into biocytin, it is further degraded by biotinidase to release free biotin, which is recycled in holocarboxylase synthesis. Biotin is catabolized by beta-oxidation of the valeric acid side chain or oxidation of sulfur in the heterocyclic ring.

Pimeloyl-ACP biosynthesis, BioC-BioH pathway, malonyl-ACP => pimeloyl-ACP (module M00572, partly present):
(1) Malonyl-[acyl-carrier protein] => Malonyl-[acp] methyl ester. Reaction R09543. No gene is listed for this step.
(2) Malonyl-[acp] methyl ester => 3-Ketoglutaryl-[acp] methyl ester. Malonyl-[acp] methyl ester + Malonyl-[acyl-carrier protein] <=> 3-Ketoglutaryl-[acp] methyl ester + CO2 + Acyl-carrier protein (R10115, EC 2.3.1.179). Catalysed by 3-oxoacyl-[acyl-carrier-protein] synthase II: BCB68_10190.
(3) 3-Ketoglutaryl-[acp] methyl ester => 3-Hydroxyglutaryl-[acp] methyl ester. 3-Ketoglutaryl-[acp] methyl ester + NADPH + H+ <=> 3-Hydroxyglutaryl-[acp] methyl ester + NADP+ (R10116, EC 1.1.1.100). Catalysed by 3-oxoacyl-[acyl-carrier protein] reductase: BCB68_01385, BCB68_06370.
(4) 3-Hydroxyglutaryl-[acp] methyl ester => Enoylglutaryl-[acp] methyl ester. 3-Hydroxyglutaryl-[acp] methyl ester <=> Enoylglutaryl-[acp] methyl ester + H2O (R10117, EC 4.2.1.59). Catalysed by 3-hydroxyacyl-[acyl-carrier-protein] dehydratase: BCB68_09285.
(5) Enoylglutaryl-[acp] methyl ester => Glutaryl-[acp] methyl ester. Reaction R10118. No gene is listed for this step.
(6) Glutaryl-[acp] methyl ester => 3-Ketopimeloyl-[acp] methyl ester. Glutaryl-[acp] methyl ester + Malonyl-[acyl-carrier protein] <=> 3-Ketopimeloyl-[acp] methyl ester + CO2 + Acyl-carrier protein (R10119, EC 2.3.1.179). Catalysed by 3-oxoacyl-[acyl-carrier-protein] synthase II: BCB68_10190.
(7) 3-Ketopimeloyl-[acp] methyl ester => 3-Hydroxypimeloyl-[acp] methyl ester. 3-Ketopimeloyl-[acp] methyl ester + NADPH + H+ <=> 3-Hydroxypimeloyl-[acp] methyl ester + NADP+ (R10120, EC 1.1.1.100). Catalysed by 3-oxoacyl-[acyl-carrier protein] reductase: BCB68_01385, BCB68_06370.
(8) 3-Hydroxypimeloyl-[acp] methyl ester => Enoylpimeloyl-[acp] methyl ester. 3-Hydroxypimeloyl-[acp] methyl ester <=> Enoylpimeloyl-[acp] methyl ester + H2O (R10121, EC 4.2.1.59). Catalysed by 3-hydroxyacyl-[acyl-carrier-protein] dehydratase: BCB68_09285.
(9) Enoylpimeloyl-[acp] methyl ester => Pimeloyl-[acyl-carrier protein] methyl ester. Reaction R10122. No gene is listed for this step.
(10) Pimeloyl-[acyl-carrier protein] methyl ester => Pimeloyl-[acyl-carrier protein]. Reaction R09725. No gene is listed for this step.

Further reactions:
* Dethiobiotin => Biotin. Dethiobiotin + Sulfur donor + 2 S-Adenosyl-L-methionine + 2 e- + 2 H+ <=> Biotin + 2 L-Methionine + 2 5'-Deoxyadenosine (R01078, EC 2.8.1.6). Catalysed by biotin synthase: BCB68_05070.
* Biotin => Biotinyl-5'-AMP. ATP + Biotin <=> Diphosphate + Biotinyl-5'-AMP (R01074, EC 6.3.4.15). Catalysed by BirA family transcriptional regulator, biotin operon repressor / biotin---[acetyl-CoA-carboxylase] ligase: BCB68_09010.
* Biotinyl-5'-AMP => Holo-[carboxylase]. Biotinyl-5'-AMP + Apo-[carboxylase] <=> AMP + Holo-[carboxylase] (R05145, EC 6.3.4.15). Catalysed by BirA family transcriptional regulator, biotin operon repressor / biotin---[acetyl-CoA-carboxylase] ligase: BCB68_09010.
